Organism: Lolium perenne
Source: MapMan bin assignment (PLAZA 5.0)

Genes assigned to this bin (3):
- V3.Lp_chr5_0G2036
- V3.Lp_chr3_0G13068
- V3.Lp_chr7_0.1G7556

MapMan bin: Multi-process regulation > Programmed Cell Death (PCD) system > PCD regulatory protein (LSD/LOL)
Identifier: 27.2.1
Parent bin: Multi-process regulation > Programmed Cell Death (PCD) system
